L-tryptophan biosynthesis in Klebsiella pneumoniae

Class: Amino-acid biosynthesis. Proteins placed by automatic annotation (unreviewed entries).

Sub-pathway: L-tryptophan from chorismate
Step 3 of 5: phosphoribosylanthranilate isomerase (EC 5.3.1.24). Genes: trpF (D647_p47100, G4WHZ2), trpF (L0BBH1)
  N-(5-phospho-beta-D-ribosyl)anthranilate = 1-(2-carboxyphenylamino)-1-deoxy-D-ribulose 5-phosphate [RHEA:21540]
